One subsystem of EMBL GEMs Desulfotomaculum aeronauticum DSM 10349, a genome-scale metabolic model of Desulfotomaculum aeronauticum DSM 10349: 4 reactions and 5 genes.
The model file names no subsystems; reactions are grouped by the subsystem or pathway that their identifiers have in BiGG, VMH, KEGG or MetaCyc, so a group may be only a fragment of its pathway.

1. Malic enzyme (NADP), EC 1.1.1.40
   L-Malate + Nicotinamide adenine dinucleotide phosphate → CO2 + Nicotinamide adenine dinucleotide phosphate - reduced + Pyruvate  (cytosol)
   Genes: WP_072917203.1

2. Inorganic diphosphatase, EC 3.6.1.1
   H2O + Diphosphate → H+ + 2 Phosphate  (cytosol)
   Genes: WP_072910310.1 or WP_072913880.1 or WP_084082256.1

3. Inorganic triphosphatase, EC 3.6.1.25
   H2O + Inorganic triphosphate → H+ + Phosphate + Diphosphate  (cytosol)
   Genes: WP_072910310.1 or WP_072913880.1

4. Phosphoenolpyruvate carboxykinase, EC 4.1.1.49
   ATP + Oxaloacetate → ADP + CO2 + Phosphoenolpyruvate  (cytosol)
   Genes: WP_072915758.1

Genes: WP_072917203.1, WP_072910310.1, WP_072913880.1, WP_084082256.1, WP_072915758.1

Subsystem: Anaplerotic Reactions